Organism: Lactobacillus hamsteri DSM 5661 = JCM 6256. Proteins placed by automatic annotation (unreviewed entries).

Member: glucose-6-phosphate isomerase (EC 5.3.1.9). Genes: pgi (FC39_GL000384, A0A0R1YC29)
  alpha-D-glucose 6-phosphate = beta-D-fructose 6-phosphate [RHEA:11816]
Member: triose-phosphate isomerase (EC 5.3.1.1). Genes: tpiA (FC39_GL000833, A0A0R1YJV6)
  D-glyceraldehyde 3-phosphate = dihydroxyacetone phosphate [RHEA:18585]
Member: phosphoenolpyruvate carboxykinase (ATP) (EC 4.1.1.49). Genes: FC39_GL000707 (A0A0R1YLZ5)
  oxaloacetate + ATP = phosphoenolpyruvate + ADP + CO2 [RHEA:18617]

Pathway: gluconeogenesis (carbohydrate biosynthesis) in Lactobacillus hamsteri DSM 5661 = JCM 6256.
